Organism: Massilia arenae. Proteins placed by automatic annotation (unreviewed entries).

Sub-pathway: GMP from XMP (L-Gln route)
Step 1 of 1: GMP synthase (glutamine-hydrolyzing) (EC 6.3.5.2). Genes: guaA (FVD38_17940, A0A5C7FQP8)
  XMP + L-glutamine + ATP + H2O = GMP + L-glutamate + AMP + diphosphate + 2 H(+) [RHEA:11680]

Pathway: GMP biosynthesis (purine metabolism) in Massilia arenae.
